Pathway: Non-small cell lung cancer - Bos javanicus (banteng)
KEGG pathway bjv05223
Organism: Bos javanicus (banteng) (Eukaryotes > Animals > Mammals > Artiodactyla)
The steps and any description are KEGG's general ones. This genome's genes are matched to them by orthology.
Only part of this genome's gene assignments is listed here.
Class: Human Diseases > Cancer: specific types

Lung cancer is a leading cause of cancer death among men and women in industrialized countries. Non-small-cell lung cancer (NSCLC) accounts for approximately 85% of lung cancer and represents a heterogeneous group of cancers, consisting mainly of squamous cell (SCC), adeno (AC) and large-cell carcinoma. Molecular mechanisms altered in NSCLC include activation of oncogenes, such as K-RAS, EGFR and EML4-ALK, and inactivation of tumorsuppressor genes, such as p53, p16INK4a, RAR-beta, and RASSF1. Point mutations within the K-RAS gene inactivate GTPase activity and the p21-RAS protein continuously transmits growth signals to the nucleus. Mutations or overexpression of EGFR leads to a proliferative advantage. EML4-ALK fusion leads to constitutive ALK activation, which causes cell proliferation, invasion, and inhibition of apoptosis. Inactivating mutation of p53 can lead to more rapid proliferation and reduced apoptosis. The protein encoded by the p16INK4a inhibits formation of CDK-cyclin-D complexes by competitive binding of CDK4 and CDK6. Loss of p16INK4a expression is a common feature of NSCLC. RAR-beta is a nuclear receptor that bears vitamin-A-dependent transcriptional activity. RASSF1A is able to form heterodimers with Nore-1, an RAS effector.Therefore loss of RASSF1A might shift the balance of RAS activity towards a growth-promoting effect.

## Interactions and regulation (reference wiring, genes placed by orthology)
Key: -> activation, -| inhibition, => induced expression, =| repressed expression, --- binding, -+- dissociation, ..> indirect effect, -/- lost interaction, ... state change.
Retinoate/9-cis-Retinoic acid -/- the complex of RARB + RXRA/RXRG
the complex of RASSF1 + RASSF5 -/- STK4
the complex of CDK4/CDK6 + CCND1 phosphorylates RB1
KRAS -> RASSF1; PIK3CD group (PIK3CD, PIK3CA, PIK3CB, PIK3R1, PIK3R3, PIK3R2); BRAF/RAF1/ARAF
RASSF1 --- RASSF5
RASSF1 -/- CCND1
PIK3CD group -> Phosphatidylinositol-3,4,5-trisphosphate
Phosphatidylinositol-3,4,5-trisphosphate -> AKT3/AKT2/AKT1; PDPK1
PDPK1 -> AKT3/AKT2/AKT1 (phosphorylation)
AKT3/AKT2/AKT1 -| BAD; CASP9; FOXO3 (phosphorylation)
BRAF/RAF1/ARAF -> MAP2K1/MAP2K2 (phosphorylation)
MAP2K1/MAP2K2 -> MAPK1/MAPK3 (phosphorylation)
MAPK1/MAPK3 => CCND1
E2F1/E2F2 -+- RB1
EGF -> EGFR; ERBB2
ERBB2 -> GRB2; PIK3CD/PIK3CA/PIK3CB
ERBB2 -> PLCG1/PLCG2 (phosphorylation)
GRB2 -> SOS2/SOS1
SOS2/SOS1 -> KRAS/NRAS
KRAS/NRAS -> BRAF/RAF1/ARAF
PLCG1/PLCG2 -> Calcium cation; Diacylglycerol
Diacylglycerol -> PRKCA/PRKCB/PRKCG
PRKCA/PRKCB/PRKCG -> BRAF/RAF1/ARAF
Calcium cation -> PRKCA/PRKCB/PRKCG
PIK3CD/PIK3CA/PIK3CB -> Phosphatidylinositol-3,4,5-trisphosphate
EGFR -> GRB2; PIK3CD/PIK3CA/PIK3CB
EGFR -> PLCG1/PLCG2 (phosphorylation)
HGF -> MET
MET -> GRB2; PIK3CD/PIK3CA/PIK3CB
TP53 -/- GADD45A/GADD45B/GADD45G; BAX; BAK1; POLK
KIF5A group (KIF5A, KIF5B, KIF5C, RET) is linked to KRAS/NRAS (relation type not given)
JAK3 -> STAT3/STAT5A/STAT5B (phosphorylation)

## Genes
PIK3CD (133227815): phosphatidylinositol-4,5-bisphosphate 3-kinase catalytic subunit alpha/beta/delta [K00922; EC 2.7.1.153]
PIK3CA (133246704): phosphatidylinositol-4,5-bisphosphate 3-kinase catalytic subunit alpha/beta/delta [K00922; EC 2.7.1.153]
PIK3CB (133249688): phosphatidylinositol-4,5-bisphosphate 3-kinase catalytic subunit alpha/beta/delta [K00922; EC 2.7.1.153]
PLCG1 (133259725): phosphatidylinositol phospholipase C, gamma-1 [K01116; EC 3.1.4.11]
FHIT (133235267): bis(5'-adenosyl)-triphosphatase [K01522; EC 3.6.1.29]
CDK4 (133247652): cyclin-dependent kinase 4 [K02089; EC 2.7.11.22]
CDK6 (133245824): cyclin-dependent kinase 6 [K02091; EC 2.7.11.22]
BAD (133241390): Bcl-2-antagonist of cell death [K02158]
BAX (133230911): apoptosis regulator BAX [K02159]
PIK3R1 (133233505): phosphoinositide-3-kinase regulatory subunit alpha/beta/delta [K02649]
PIK3R3 (133244661): phosphoinositide-3-kinase regulatory subunit alpha/beta/delta [K02649]
PIK3R2 (133250392): phosphoinositide-3-kinase regulatory subunit alpha/beta/delta [K02649]
PRKCA (133232989): classical protein kinase C alpha type [K02677; EC 2.7.11.13]
SOS2 (133255258): son of sevenless [K03099]
SOS1 (133256909): son of sevenless [K03099]
POLK (133255566): DNA polymerase kappa [K03511; EC 2.7.7.7]
EGF (133249260): epidermal growth factor [K04357]
EGFR (133234980): epidermal growth factor receptor [K04361; EC 2.7.10.1]
GRB2 (133232885): growth factor receptor-bound protein 2 [K04364]
BRAF (133246503): B-Raf proto-oncogene serine/threonine-protein kinase [K04365; EC 2.7.11.1]
RAF1 (133235543): RAF proto-oncogene serine/threonine-protein kinase [K04366; EC 2.7.11.1]
MAP2K1 (133255661): mitogen-activated protein kinase kinase 1 [K04368; EC 2.7.12.2]
MAP2K2 (133250870): mitogen-activated protein kinase kinase 2 [K04369; EC 2.7.12.2]
MAPK1 (133229177): mitogen-activated protein kinase 1/3 [K04371; EC 2.7.11.24]
MAPK3 (133238450): mitogen-activated protein kinase 1/3 [K04371; EC 2.7.11.24]
CASP9 (133227983): caspase 9 [K04399; EC 3.4.22.62]
GADD45A (133244445): growth arrest and DNA-damage-inducible protein [K04402]
GADD45B (133250924): growth arrest and DNA-damage-inducible protein [K04402]
GADD45G (133253074): growth arrest and DNA-damage-inducible protein [K04402]
STK4 (133259777): serine/threonine kinase 4 [K04411]
TP53 (133231389): tumor protein p53 [K04451]
AKT3 (133227689): RAC serine/threonine-protein kinase [K04456; EC 2.7.11.1]
AKT2 (133230605): RAC serine/threonine-protein kinase [K04456; EC 2.7.11.1]
AKT1 (133234666): RAC serine/threonine-protein kinase [K04456; EC 2.7.11.1]
CCND1 (133241580): G1/S-specific cyclin-D1 [K04503]
STAT3 (133232446): signal transducer and activator of transcription 3 [K04692]
ERBB2 (133232347): receptor tyrosine-protein kinase erbB-2 [K05083; EC 2.7.10.1]
MET (133246088): proto-oncogene tyrosine-protein kinase Met [K05099; EC 2.7.10.1]
RET (133240354): proto-oncogene tyrosine-protein kinase Ret [K05126; EC 2.7.10.1]
HGF (133245981): hepatocyte growth factor [K05460]
PLCG2 (133229919): phosphatidylinositol phospholipase C, gamma-2 [K05859; EC 3.1.4.11]
PDPK1 (133238131): 3-phosphoinositide dependent protein kinase-1 [K06276; EC 2.7.11.1]
RB1 (133258224): retinoblastoma-associated protein [K06618]
KRAS (133248006): GTPase KRas [K07827]
NRAS (133243503): GTPase NRas [K07828]
RASSF5 (133227513): Ras association domain-containing protein 5 [K08015]
RXRA (133257765): retinoid X receptor alpha [K08524]
RXRG (133237597): retinoid X receptor gamma [K08526]
RARB (133240087): retinoic acid receptor beta [K08528]
ARAF (133243257): A-Raf proto-oncogene serine/threonine-protein kinase [K08845; EC 2.7.11.1]
E2F2 (133233586): transcription factor E2F2 [K09389]
FOXO3 (133253864): forkhead box protein O3 [K09408]
RASSF1 (133235384): Ras association domain-containing protein 1 [K09850]
KIF5A (133247633): kinesin family member 5 (plus-end-directed kinesin ATPase) [K10396; EC 5.6.1.3]
KIF5B (133259120): kinesin family member 5 (plus-end-directed kinesin ATPase) [K10396; EC 5.6.1.3]
KIF5C (133260230): kinesin family member 5 (plus-end-directed kinesin ATPase) [K10396; EC 5.6.1.3]
JAK3 (133250407): Janus kinase 3 [K11218; EC 2.7.10.2]
STAT5A (133232444): signal transducer and activator of transcription 5A [K11223]
STAT5B (133232445): signal transducer and activator of transcription 5B [K11224]
BAK1 (133236113): Bcl-2 homologous antagonist/killer [K14021]
E2F1 (133259620): transcription factor E2F1 [K17454]
PRKCB (133238399): classical protein kinase C beta type [K19662; EC 2.7.11.13]
PRKCG (133231035): classical protein kinase C gamma type [K19663; EC 2.7.11.13]
